AGORA2 Elusimicrobium minutum Pei191: Pyrimidine catabolism
Organism: Elusimicrobium minutum Pei191
7 reactions and 5 genes.

1. DUTP Diphosphatase, EC 3.6.1.-, 3.6.1.23, 3.6.1.9
   dUTP + Water -> dUMP + proton + Diphosphate  (cytosol)
   Genes: EMIN_RS02870

2. 5-Nucleotidase (dUMP), EC 3.1.3.5, 3.1.3.89
   dUMP + Water -> Deoxyuridine + hydrogenphosphate  (cytosol)
   Genes: EMIN_RS07510 or EMIN_RS07515 or EMIN_RS05275

3. 5-Nucleotidase (UMP), EC 3.1.3.5
   Water + UMP -> hydrogenphosphate + Uridine  (cytosol)
   Genes: EMIN_RS07510 or EMIN_RS05275 or EMIN_RS07515

4. Pyrimidine-Nucleoside Phosphorylase (Uracil), EC 2.4.2.2, 2.4.2.3
   hydrogenphosphate + Uridine <-> alpha-D-Ribose 1-phosphate + uracil  (cytosol)
   Genes: EMIN_RS07940

5. 5-Nucleotidase (dCMP), EC 3.1.3.5, 3.1.3.89
   dCMP + Water -> Deoxycytidine + hydrogenphosphate  (cytosol)
   Genes: EMIN_RS07510 or EMIN_RS07515 or EMIN_RS05275

6. 5-Nucleotidase (CMP), EC 3.1.3.5, 3.1.3.91
   CMP + Water -> Cytidine + hydrogenphosphate  (cytosol)
   Genes: EMIN_RS07510 or EMIN_RS07515 or EMIN_RS05275

7. 5-Nucleotidase (dTMP), EC 3.1.3.35, 3.1.3.5, 3.1.3.89
   dTMP + Water -> hydrogenphosphate + Thymidine  (cytosol)
   Genes: EMIN_RS07510 or EMIN_RS07515 or EMIN_RS05275